AGORA2 Lactobacillus helveticus H10: Vitamin A metabolism
Organism: Lactobacillus helveticus H10
4 reactions and 7 genes.
Reactions are grouped by the subsystem they have in other AGORA2 strains.

reaction | equation | compartment | EC | gene rule | PMID
Retinol Dehydrogenase (All-Trans) | NAD+ + All-trans-Retinol <=> H+ + NADH + All-trans-Retinal | cytoplasm | 1.1.1.1, 1.1.1.105 | LBHH_RS11105 or LBHH_RS11110 or LBHH_RS05490 or LBHH_RS08690 | -
Retinol Isomerase (11-Cis) | All-trans-Retinol <=> 11-cis-retinol | cytoplasm | 5.2.1.7 | WP_014563921.1 | -
Long-Chain-Alcohol O-Fatty-Acyltransferase | Palmitoyl-CoA (n-C16:0CoA) + 11-cis-retinol <=> 11-Cis-Retinyl-Palmitate + CoA | cytoplasm | 2.3.1.75, 2.3.1.76, 2.3.1.135 | LBHH_RS07485 or WP_014563919.1 | -
Acyl-CoA:retinol O-acyltransferase | Acyl coenzyme A + All-trans-Retinol <=> Retinyl Ester + CoA + H+ | cytoplasm | - | WP_014563919.1 or LBHH_RS07485 | -